Chlorophyll biosynthesis in Leptolyngbya boryana NIES-2135

Class: Porphyrin-containing compound metabolism. Proteins placed by automatic annotation (unreviewed entries).

Member: magnesium chelatase (EC 6.6.1.1). Genes: NIES2135_24170 (A0A1Z4JG12), NIES2135_48330 (A0A1Z4JMM5)
  protoporphyrin IX + Mg(2+) + ATP + H2O = Mg-protoporphyrin IX + ADP + phosphate + 3 H(+) [RHEA:13961]
Other members. Genes: NIES2135_58770 (A0A1Z4JQF8)
